Cell cycle organisation > mitosis and meiosis > metaphase to anaphase transition > Anaphase-Promoting Complex/Cyclosome (APC/C)-dependent ubiquitination > regulatory protein (OSD1/UVI4)
Asparagus officinalis, MapMan bin assignment (PLAZA 5.0)

Identifier: 13.3.3.1.5
Parent bin: Cell cycle organisation > mitosis and meiosis > metaphase to anaphase transition > Anaphase-Promoting Complex/Cyclosome (APC/C)-dependent ubiquitination

Genes assigned to this bin (2):
- evm.TU.AsparagusV1_01.3332.V1.1
- evm.TU.AsparagusV1_Unassigned.837.V1.1
